Mureine biosynthesis in Ignavibacterium album JCM 16511

Genome GCF_000258405.1 (Other_Bacteria); 11 of 11 orthologous groups present.

- MurA, UDP-N-acetylglucosamine enolpyruvyl transferase (COG0766; EC 2.5.1.7): IALB_RS08465 (WP_014560564.1, 421 aa)
- MurB, UDP-N-acetylmuramate dehydrogenase (COG0812; 1.3.1.98): IALB_RS06570 (WP_014560199.1, 337 aa)
- MurC, UDP-N-acetylmuramate-alanine ligase (COG0773; EC 6.3.2.8): IALB_RS10950 (WP_014561057.1, 457 aa)
- MurD, UDP-N-acetylmuramoylalanine-D-glutamate ligase (COG0771; EC 6.3.2.9): IALB_RS10970 (WP_014561060.1, 448 aa)
- MurE, UDP-N-acetylmuramyl tripeptide synthase (COG0769; EC 6.3.2.13): IALB_RS10985 (WP_014561063.1, 488 aa)
- MurF, UDP-N-acetylmuramyl pentapeptide synthase (COG0770; EC 6.3.2.10): IALB_RS10980 (WP_014561062.1, 462 aa)
- Rfe, UDP-N-acetylmuramyl pentapeptide phosphotransferase/UDP-N-acetylglucosamine-1-phosphate transferase (COG0472; EC 2.7.8.13): IALB_RS06955 (WP_014560272.1, 556 aa), IALB_RS10975 (WP_014561061.1, 369 aa)
- MurG, UDP-N-acetylglucosamine:LPS N-acetylglucosamine transferase (COG0707; EC 2.4.1.227): IALB_RS16450 (WP_244405234.1, 155 aa), IALB_RS16455 (WP_050951047.1, 197 aa)
- MurI, Glutamate racemase (COG0796; EC 5.1.1.3): IALB_RS01405 (WP_041294015.1, 271 aa)
- DdlA, D-alanine-D-alanine ligase (COG1181; EC 6.3.2.4): IALB_RS03640 (WP_014559600.1, 332 aa), IALB_RS11450 (WP_148267644.1, 351 aa), IALB_RS15265 (WP_014561928.1, 353 aa), IALB_RS15270 (WP_014561929.1, 351 aa)
- Alr, Alanine racemase (COG0787; EC 5.1.1.1): IALB_RS08050 (WP_014560482.1, 372 aa)
